Organism: Taylorella asinigenitalis MCE3, genome GCF_000226625.1 (Betaproteobacteria); 10 of 14 orthologous groups of one pathway present.

- GlnS, Glutamyl-tRNA synthetase (COG0008; EC 6.1.1.17): TASI_RS00085 (WP_044977849.1, 295 aa), TASI_RS06375 (WP_014111943.1, 584 aa), TASI_RS06720 (WP_014112011.1, 470 aa)
- HemA, Glutamyl-tRNA reductase (COG0373; EC 1.2.1.70): TASI_RS01290 (WP_044977897.1, 419 aa)
- HemL, Glutamate-1-semialdehyde aminotransferase (COG0001; EC 5.4.3.8): TASI_RS06815 (WP_014112031.1, 431 aa)
- HemB, Delta-aminolevulinic acid dehydratase (porphobilinogen synthase) (COG0113; EC 4.2.1.24): TASI_RS07235 (WP_014112112.1, 336 aa)
- HemC, Porphobilinogen deaminase (COG0181; EC 2.5.1.61): TASI_RS03665 (WP_014111416.1, 313 aa)
- HemD, Uroporphyrinogen-III synthase (COG1587; EC 4.2.1.75): TASI_RS03670 (WP_228359753.1, 237 aa)
- HemE, Uroporphyrinogen-III decarboxylase (COG0407; EC 4.1.1.37): TASI_RS01030 (WP_044978217.1, 353 aa)
- HemN, Coproporphyrinogen III oxidase, SAM-dependent (COG0635; EC 1.3.98.3): TASI_RS00075 (WP_014110705.1, 455 aa), TASI_RS05410 (WP_014111758.1, 400 aa)
- HemJ, Protoporphyrinogen oxidase HemJ (COG1981; EC 1.3.99.-): TASI_RS03080 (WP_014111301.1, 141 aa)
- HemH, Protoheme ferro-lyase (ferrochelatase) (COG0276; EC 4.99.1.1): TASI_RS05810 (WP_014111836.1, 337 aa)
Not found in this genome: HemF (COG0408), FldA (COG0716), HemY (COG1232), CysG2 (COG1648)

Pathway or system: Heme biosynthesis.
